A KEGG organism pathway
Organism: Clavibacter seminis (Prokaryotes > Bacteria > Actinomycetota > Clavibacter)
Projected from a reference pathway through KEGG orthologs, so not all of it need apply to this organism.
Only part of this genome's gene assignments is listed here.

Reactions
- Acetoacetyl-[acp] <=> (3R)-3-Hydroxybutanoyl-[acyl-carrier protein]. (3R)-3-Hydroxybutanoyl-[acyl-carrier protein] + NADP+ <=> Acetoacetyl-[acp] + NADPH + H+ (R04533, EC 1.1.1.100). Catalysed by 3-oxoacyl-[acyl-carrier protein] reductase: KYT88_05945, KYT88_05950.
- 3-Oxohexanoyl-[acp] <=> (3R)-3-Hydroxyhexanoyl-[acyl-carrier protein]. (3R)-3-Hydroxyhexanoyl-[acyl-carrier protein] + NADP+ <=> 3-Oxohexanoyl-[acp] + NADPH + H+ (R04953, EC 1.1.1.100). Catalysed by 3-oxoacyl-[acyl-carrier protein] reductase: KYT88_05945, KYT88_05950.
- 3-Oxooctanoyl-[acp] <=> (3R)-3-Hydroxyoctanoyl-[acyl-carrier protein]. (3R)-3-Hydroxyoctanoyl-[acyl-carrier protein] + NADP+ <=> 3-Oxooctanoyl-[acp] + NADPH + H+ (R04536, EC 1.1.1.100). Catalysed by 3-oxoacyl-[acyl-carrier protein] reductase: KYT88_05945, KYT88_05950.
- 3-Oxodecanoyl-[acp] <=> (3R)-3-Hydroxydecanoyl-[acyl-carrier protein]. (3R)-3-Hydroxydecanoyl-[acyl-carrier protein] + NADP+ <=> 3-Oxodecanoyl-[acp] + NADPH (R04534, EC 1.1.1.100). Catalysed by 3-oxoacyl-[acyl-carrier protein] reductase: KYT88_05945, KYT88_05950.
- 3-Oxododecanoyl-[acp] <=> (3R)-3-Hydroxydodecanoyl-[acyl-carrier protein]. (3R)-3-Hydroxydodecanoyl-[acyl-carrier protein] + NADP+ <=> 3-Oxododecanoyl-[acp] + NADPH + H+ (R04964, EC 1.1.1.100). Catalysed by 3-oxoacyl-[acyl-carrier protein] reductase: KYT88_05945, KYT88_05950.
- 3-Oxotetradecanoyl-[acp] <=> (3R)-3-Hydroxytetradecanoyl-[acyl-carrier protein]. (3R)-3-Hydroxytetradecanoyl-[acyl-carrier protein] + NADP+ <=> 3-Oxotetradecanoyl-[acp] + NADPH + H+ (R04566, EC 1.1.1.100). Catalysed by 3-oxoacyl-[acyl-carrier protein] reductase: KYT88_05945, KYT88_05950.
- 3-Oxohexadecanoyl-[acp] <=> (3R)-3-Hydroxypalmitoyl-[acyl-carrier protein]. (3R)-3-Hydroxypalmitoyl-[acyl-carrier protein] + NADP+ <=> 3-Oxohexadecanoyl-[acp] + NADPH + H+ (R04543, EC 1.1.1.100). Catalysed by 3-oxoacyl-[acyl-carrier protein] reductase: KYT88_05945, KYT88_05950.
- Hexadecanoic acid => Palmitoyl-CoA. ATP + Hexadecanoic acid + CoA <=> AMP + Palmitoyl-CoA + Diphosphate (R01280, EC 6.2.1.3). Catalysed by long-chain-fatty-acid---CoA ligase: KYT88_07325, KYT88_07345, KYT88_09770, KYT88_12510.
- 3-Oxoacyl-[acyl-carrier protein] <=> (3R)-3-Hydroxyacyl-[acyl-carrier protein]. (3R)-3-Hydroxyacyl-[acyl-carrier protein] + NADP+ <=> 3-Oxoacyl-[acyl-carrier protein] + NADPH + H+ (R02767, EC 1.1.1.100). Catalysed by 3-oxoacyl-[acyl-carrier protein] reductase: KYT88_05945, KYT88_05950.
- 3-Oxostearoyl-[acp] <=> (3R)-3-Hydroxyoctadecanoyl-[acyl-carrier protein]. 3-Oxostearoyl-[acp] + NADPH + H+ <=> (3R)-3-Hydroxyoctadecanoyl-[acyl-carrier protein] + NADP+ (R07763, EC 1.1.1.100). Catalysed by 3-oxoacyl-[acyl-carrier protein] reductase: KYT88_05945, KYT88_05950.
- Long-chain fatty acid => Long-chain acyl-CoA. ATP + Long-chain fatty acid + CoA <=> AMP + Diphosphate + Long-chain acyl-CoA (R00390, EC 6.2.1.3). Catalysed by long-chain-fatty-acid---CoA ligase: KYT88_07325, KYT88_07345, KYT88_09770, KYT88_12510.

The pathway described above: Fatty acid biosynthesis - Clavibacter seminis
KEGG pathway csei00061
Class: Metabolism > Lipid metabolism

Modules complete in this genome
- beta-Oxidation, acyl-CoA synthesis (M00086)
